# Phosphatidylinositol signaling system - Otolemur garnettii (small-eared galago)
KEGG pathway oga04070
Organism: Otolemur garnettii (small-eared galago) (Eukaryotes > Animals > Mammals > Primates)
Genes are placed on KEGG's reference pathway by orthology. The organism may not use every step.
Class: Environmental Information Processing > Signal transduction

[Reactions]
- 1D-myo-Inositol 3-phosphate => myo-Inositol. 1D-myo-Inositol 3-phosphate + H2O <=> myo-Inositol + Orthophosphate (R01187, EC 3.1.3.25). Catalysed by myo-inositol-1(or 4)-monophosphatase: IMPA1 (100964194), 100964508, IMPA2 (100965145).
- myo-Inositol + CDP-diacylglycerol => 1-Phosphatidyl-D-myo-inositol. CDP-diacylglycerol + myo-Inositol <=> CMP + 1-Phosphatidyl-D-myo-inositol (R01802, EC 2.7.8.11). Catalysed by CDP-diacylglycerol--inositol 3-phosphatidyltransferase: CDIPT (100963442).
- 1-Phosphatidyl-D-myo-inositol => 1,2-Diacyl-sn-glycerol + Inositol 1-phosphate. 1-Phosphatidyl-D-myo-inositol + H2O <=> Inositol 1-phosphate + 1,2-Diacyl-sn-glycerol (R03332, EC 3.1.4.11). Catalysed by phosphatidylinositol phospholipase C, gamma-1: PLCG1 (100948398); phosphatidylinositol phospholipase C, delta: PLCD1 (100947599), PLCD4 (100950274), PLCD3 (100958789); phosphatidylinositol phospholipase C, beta: PLCB4 (100951857), PLCB2 (100953462), PLCB1 (100966029), PLCB3 (100966182); phosphatidylinositol phospholipase C, gamma-2: PLCG2 (100948829); phosphatidylinositol phospholipase C, epsilon: PLCE1 (100947727); phosphatidylinositol phospholipase C, zeta: PLCZ1 (100941952).
- Inositol 1-phosphate => myo-Inositol. Inositol 1-phosphate + H2O <=> myo-Inositol + Orthophosphate (R01185, EC 3.1.3.25). Catalysed by myo-inositol-1(or 4)-monophosphatase: IMPA1, 100964508, IMPA2.
- 1,2-Diacyl-sn-glycerol => Phosphatidate. ATP + 1,2-Diacyl-sn-glycerol <=> ADP + Phosphatidate (R02240, EC 2.7.1.107). Catalysed by diacylglycerol kinase (ATP): DGKD (100941725), DGKB (100944567), DGKI (100951987), DGKZ (100955369), DGKQ (100958974), DGKE (100960081), DGKG (100960288), DGKK (100964613), DGKH (100964879), DGKA (100966573).
- Phosphatidate => CDP-diacylglycerol. CTP + Phosphatidate <=> Diphosphate + CDP-diacylglycerol (R01799, EC 2.7.7.41). Catalysed by phosphatidate cytidylyltransferase: CDS2 (100956479), CDS1 (100964461).
- 1-Phosphatidyl-D-myo-inositol => 1-Phosphatidyl-1D-myo-inositol 4-phosphate. ATP + 1-Phosphatidyl-D-myo-inositol <=> ADP + 1-Phosphatidyl-1D-myo-inositol 4-phosphate (R03361, EC 2.7.1.67). Catalysed by phosphatidylinositol 4-kinase A: PI4KA (100964115); phosphatidylinositol 4-kinase type 2: PI4K2B (100941469), PI4K2A (100958477); phosphatidylinositol 4-kinase B: PI4KB (100966625).
- 1-Phosphatidyl-1D-myo-inositol 4-phosphate => 1-Phosphatidyl-D-myo-inositol 4,5-bisphosphate. ATP + 1-Phosphatidyl-1D-myo-inositol 4-phosphate <=> ADP + 1-Phosphatidyl-D-myo-inositol 4,5-bisphosphate (R03469, EC 2.7.1.68). Catalysed by 1-phosphatidylinositol-4-phosphate 5-kinase: PIP5K1A (100940352), PIP5K1C (100950519), PIP5K1B (100957895), 100960689.
- 1-Phosphatidyl-D-myo-inositol 4,5-bisphosphate => D-myo-Inositol 1,4,5-trisphosphate + 1,2-Diacyl-sn-glycerol. 1-Phosphatidyl-D-myo-inositol 4,5-bisphosphate + H2O <=> D-myo-Inositol 1,4,5-trisphosphate + 1,2-Diacyl-sn-glycerol (R03435, EC 3.1.4.11). Catalysed by phosphatidylinositol phospholipase C, gamma-1: PLCG1; phosphatidylinositol phospholipase C, delta: PLCD1, PLCD4, PLCD3; phosphatidylinositol phospholipase C, beta: PLCB4, PLCB2, PLCB1, PLCB3; phosphatidylinositol phospholipase C, gamma-2: PLCG2; phosphatidylinositol phospholipase C, epsilon: PLCE1; phosphatidylinositol phospholipase C, zeta: PLCZ1.
- D-myo-Inositol 1,4,5-trisphosphate => 1D-myo-Inositol 1,4-bisphosphate. D-myo-Inositol 1,4,5-trisphosphate + H2O <=> 1D-myo-Inositol 1,4-bisphosphate + Orthophosphate (R03394, EC 3.1.3.56). Catalysed by inositol polyphosphate 5-phosphatase INPP5A: INPP5A (100941367).
- 1D-myo-Inositol 1,4-bisphosphate => myo-Inositol 4-phosphate. 1D-myo-Inositol 1,3,4-trisphosphate + H2O <=> D-myo-Inositol 3,4-bisphosphate + Orthophosphate (R03427, EC 3.1.3.57). Catalysed by inositol polyphosphate 1-phosphatase: INPP1 (100955102).
- myo-Inositol 4-phosphate => myo-Inositol. myo-Inositol 4-phosphate + H2O <=> myo-Inositol + Orthophosphate (R01186, EC 3.1.3.25). Catalysed by myo-inositol-1(or 4)-monophosphatase: IMPA1, 100964508, IMPA2.
- D-myo-Inositol 1,4,5-trisphosphate => 1D-myo-Inositol 1,3,4,5-tetrakisphosphate. ATP + D-myo-Inositol 1,4,5-trisphosphate <=> ADP + 1D-myo-Inositol 1,3,4,5-tetrakisphosphate (R03433, EC 2.7.1.127). Catalysed by 1D-myo-inositol-triphosphate 3-kinase: ITPKB (100951391), ITPKC (100955105), ITPKA (100960687).
- 1D-myo-Inositol 1,3,4,5-tetrakisphosphate => 1D-myo-Inositol 1,3,4-trisphosphate. 1D-myo-Inositol 1,3,4,5-tetrakisphosphate + H2O <=> 1D-myo-Inositol 1,3,4-trisphosphate + Orthophosphate (R03430, EC 3.1.3.56). Catalysed by inositol polyphosphate 5-phosphatase INPP5A: INPP5A.
- 1D-myo-Inositol 1,3,4-trisphosphate => D-myo-Inositol 3,4-bisphosphate. 1D-myo-Inositol 1,4-bisphosphate + H2O <=> myo-Inositol 4-phosphate + Orthophosphate (R03393, EC 3.1.3.57). Catalysed by inositol polyphosphate 1-phosphatase: INPP1.
- 1D-myo-Inositol 1,3,4-trisphosphate => 1D-myo-Inositol 1,3,4,6-tetrakisphosphate. ATP + 1D-myo-Inositol 1,3,4-trisphosphate <=> ADP + 1D-myo-Inositol 1,3,4,6-tetrakisphosphate (R03429, EC 2.7.1.159). Catalysed by inositol-1,3,4-trisphosphate 5/6-kinase / inositol-tetrakisphosphate 1-kinase: ITPK1 (100954286).
- 1D-myo-Inositol 1,3,4,6-tetrakisphosphate => 1D-myo-Inositol 1,3,4,5,6-pentakisphosphate. ATP + 1D-myo-Inositol 1,3,4,6-tetrakisphosphate <=> ADP + 1D-myo-Inositol 1,3,4,5,6-pentakisphosphate (R03478, EC 2.7.1.140). Catalysed by inositol-polyphosphate multikinase: IPMK (100950778).
- 1D-myo-Inositol 1,3,4,5,6-pentakisphosphate => Phytic acid. Phytic acid + ADP <=> 1D-myo-Inositol 1,3,4,5,6-pentakisphosphate + ATP (R05202, EC 2.7.1.158). Catalysed by inositol-pentakisphosphate 2-kinase: IPPK (100962283).
- Phytic acid => 1-Diphosinositol pentakisphosphate. ATP + Phytic acid <=> ADP + 1-Diphosinositol pentakisphosphate (R05799, EC 2.7.4.24). Catalysed by inositol-hexakisphosphate/diphosphoinositol-pentakisphosphate 1-kinase: PPIP5K1 (100941980), PPIP5K2 (100966666).
- 1-Diphosinositol pentakisphosphate => 1D-myo-Inositol 1,5-bis(diphosphate) 2,3,4,6-tetrakisphosphate. ATP + 1-Diphosinositol pentakisphosphate <=> ADP + 1D-myo-Inositol 1,5-bis(diphosphate) 2,3,4,6-tetrakisphosphate (R10548, EC 2.7.4.21). Catalysed by inositol-hexakisphosphate 5-kinase: IP6K3 (100942913), IP6K2 (100948877), IP6K1 (100958131).
- Phytic acid => 5-PP-InsP5. ATP + Phytic acid <=> ADP + 5-PP-InsP5 (R09087, EC 2.7.4.21). Catalysed by inositol-hexakisphosphate 5-kinase: IP6K3, IP6K2, IP6K1.
- 5-PP-InsP5 => 1D-myo-Inositol 1,5-bis(diphosphate) 2,3,4,6-tetrakisphosphate. ATP + 5-PP-InsP5 <=> ADP + 1D-myo-Inositol 1,5-bis(diphosphate) 2,3,4,6-tetrakisphosphate (R08964, EC 2.7.4.24). Catalysed by inositol-hexakisphosphate/diphosphoinositol-pentakisphosphate 1-kinase: PPIP5K1, PPIP5K2.
- 1D-myo-Inositol 1,3,4-trisphosphate => D-myo-Inositol 1,3-bisphosphate. 1D-myo-Inositol 1,3,4-trisphosphate + H2O <=> D-myo-Inositol 1,3-bisphosphate + Orthophosphate (R10950, EC 3.1.3.66). Catalysed by inositol polyphosphate-4-phosphatase: INPP4B (100948620), INPP4A (100953691).
- D-myo-Inositol 1,3-bisphosphate => Inositol 1-phosphate. D-myo-Inositol 1,3-bisphosphate + H2O <=> Inositol 1-phosphate + Orthophosphate (R03330, EC 3.1.3.64). Catalysed by myotubularin: MTM1 (100965043).
- 1D-myo-Inositol 1,3,4,5-tetrakisphosphate => 1D-myo-Inositol 1,3,4,5,6-pentakisphosphate. ATP + 1D-myo-Inositol 1,3,4,5-tetrakisphosphate <=> ADP + 1D-myo-Inositol 1,3,4,5,6-pentakisphosphate (R10953, EC 2.7.1.151). Catalysed by inositol-polyphosphate multikinase: IPMK.
- D-myo-Inositol 1,4,5-trisphosphate => 1D-myo-Inositol 1,4,5,6-tetrakisphosphate. ATP + D-myo-Inositol 1,4,5-trisphosphate <=> ADP + 1D-myo-Inositol 1,4,5,6-tetrakisphosphate (R05800, EC 2.7.1.151). Catalysed by inositol-polyphosphate multikinase: IPMK.
- 1D-myo-Inositol 1,4,5,6-tetrakisphosphate => 1D-myo-Inositol 1,3,4,5,6-pentakisphosphate. ATP + 1D-myo-Inositol 1,4,5,6-tetrakisphosphate <=> ADP + 1D-myo-Inositol 1,3,4,5,6-pentakisphosphate (R05801, EC 2.7.1.151). Catalysed by inositol-polyphosphate multikinase: IPMK.
- 1-Phosphatidyl-D-myo-inositol 4,5-bisphosphate => 1-Phosphatidyl-1D-myo-inositol 4-phosphate. 1-Phosphatidyl-D-myo-inositol 4,5-bisphosphate + H2O <=> 1-Phosphatidyl-1D-myo-inositol 4-phosphate + Orthophosphate (R04404, EC 3.1.3.36). Catalysed by inositol polyphosphate 5-phosphatase INPP5B/F: INPP5B (100943131), OCRL (100964391); inositol polyphosphate 5-phosphatase INPP5E: INPP5E (100945799); synaptojanin: SYNJ2 (100957232), SYNJ1 (100960191).
- 1-Phosphatidyl-1D-myo-inositol 4-phosphate => 1-Phosphatidyl-1D-myo-inositol 3,4-bisphosphate. ATP + 1-Phosphatidyl-1D-myo-inositol 4-phosphate <=> ADP + 1-Phosphatidyl-1D-myo-inositol 3,4-bisphosphate (R05795, EC 2.7.1.154). Catalysed by phosphatidylinositol-4-phosphate 3-kinase: PIK3C2G (100943843), PIK3C2B (100950927), PIK3C2A (100965435); phosphoinositide-3-kinase regulatory subunit alpha/beta/delta: PIK3R1 (100949858), PIK3R3 (100952580), PIK3R2 (100956838).
- 1-Phosphatidyl-1D-myo-inositol 3,4-bisphosphate => 1-Phosphatidyl-1D-myo-inositol 3-phosphate. D-myo-Inositol 3,4-bisphosphate + H2O <=> 1D-myo-Inositol 3-phosphate + Orthophosphate (R04372, EC 3.1.3.66). Catalysed by inositol polyphosphate-4-phosphatase: INPP4B, INPP4A.
- 1-Phosphatidyl-1D-myo-inositol 3-phosphate => 1-Phosphatidyl-D-myo-inositol. 1-Phosphatidyl-1D-myo-inositol 3-phosphate + H2O <=> 1-Phosphatidyl-D-myo-inositol + Orthophosphate (R03363, EC 3.1.3.64, 3.1.3.67). Catalysed by myotubularin: MTM1; phosphatidylinositol-3,4,5-trisphosphate 3-phosphatase and dual-specificity protein phosphatase PTEN: PTEN (100959283).
- 1-Phosphatidyl-D-myo-inositol => 1-Phosphatidyl-1D-myo-inositol 3-phosphate. ATP + 1-Phosphatidyl-D-myo-inositol <=> ADP + 1-Phosphatidyl-1D-myo-inositol 3-phosphate (R03362, EC 2.7.1.137, 2.7.1.154). Catalysed by phosphatidylinositol 3-kinase: PIK3C3 (100966217); phosphatidylinositol-4-phosphate 3-kinase: PIK3C2G, PIK3C2B, PIK3C2A; phosphoinositide-3-kinase regulatory subunit alpha/beta/delta: PIK3R1, PIK3R3, PIK3R2.
- 1-Phosphatidyl-1D-myo-inositol 3-phosphate => 1-Phosphatidyl-1D-myo-inositol 3,5-bisphosphate. ATP + 1-Phosphatidyl-1D-myo-inositol 3-phosphate <=> ADP + 1-Phosphatidyl-1D-myo-inositol 3,5-bisphosphate (R05802, EC 2.7.1.150). Catalysed by 1-phosphatidylinositol-3-phosphate 5-kinase: PIKFYVE (100961500).
- 1-Phosphatidyl-1D-myo-inositol 3,5-bisphosphate => 1-Phosphatidyl-1D-myo-inositol 5-phosphate. 1-Phosphatidyl-1D-myo-inositol 3,5-bisphosphate + H2O <=> 1-Phosphatidyl-1D-myo-inositol 5-phosphate + Orthophosphate (R10928, EC 3.1.3.95). Catalysed by myotubularin: MTM1; myotubularin-related protein 1/2: MTMR2 (100941904), MTMR1 (100964518); myotubularin-related protein 3/4: MTMR3 (100951240), MTMR4 (100967007); myotubularin-related protein 6/7/8: MTMR8 (100946603), MTMR7 (100962398), MTMR6 (100965015); myotubularin-related protein 14: MTMR14 (100956987).
- 1-Phosphatidyl-1D-myo-inositol 5-phosphate => 1-Phosphatidyl-D-myo-inositol 4,5-bisphosphate. ATP + 1-Phosphatidyl-1D-myo-inositol 5-phosphate <=> ADP + 1-Phosphatidyl-D-myo-inositol 4,5-bisphosphate (R05803, EC 2.7.1.149). Catalysed by 1-phosphatidylinositol-5-phosphate 4-kinase: PIP4K2A (100943215), PIP4K2C (100956911), PIP4K2B (100960450).
- 1-Phosphatidyl-D-myo-inositol 4,5-bisphosphate => Phosphatidylinositol-3,4,5-trisphosphate. ATP + 1-Phosphatidyl-D-myo-inositol 4,5-bisphosphate <=> ADP + Phosphatidylinositol-3,4,5-trisphosphate (R04545, EC 2.7.1.153). Catalysed by phosphatidylinositol-4,5-bisphosphate 3-kinase catalytic subunit alpha/beta/delta: PIK3CB (100947138), PIK3CD (100953367), PIK3CA (100954109); phosphoinositide-3-kinase regulatory subunit alpha/beta/delta: PIK3R1, PIK3R3, PIK3R2.
- Phosphatidylinositol-3,4,5-trisphosphate => 1-Phosphatidyl-D-myo-inositol 4,5-bisphosphate. Phosphatidylinositol-3,4,5-trisphosphate + H2O <=> 1-Phosphatidyl-D-myo-inositol 4,5-bisphosphate + Orthophosphate (R04513, EC 3.1.3.67). Catalysed by phosphatidylinositol-3,4,5-trisphosphate 3-phosphatase and dual-specificity protein phosphatase PTEN: PTEN.
- 1-Phosphatidyl-D-myo-inositol 4,5-bisphosphate => 1-Phosphatidyl-1D-myo-inositol 5-phosphate. 1-Phosphatidyl-D-myo-inositol 4,5-bisphosphate + H2O <=> 1-Phosphatidyl-1D-myo-inositol 5-phosphate + Orthophosphate (R08981, EC 3.1.3.78). Catalysed by phosphatidylinositol-4,5-bisphosphate 4-phosphatase: PIP4P2 (100951924), PIP4P1 (100962704).
- Phosphatidylinositol-3,4,5-trisphosphate => 1-Phosphatidyl-1D-myo-inositol 3,4-bisphosphate. Phosphatidylinositol-3,4,5-trisphosphate + H2O <=> 1-Phosphatidyl-1D-myo-inositol 3,4-bisphosphate + Orthophosphate (R09827, EC 3.1.3.36, 3.1.3.86). Catalysed by inositol polyphosphate 5-phosphatase INPP5B/F: INPP5B, OCRL; phosphatidylinositol-3,4,5-trisphosphate 5-phosphatase 1: INPP5D (100957700); phosphatidylinositol-3,4,5-trisphosphate 5-phosphatase 2: INPPL1 (100943689); inositol polyphosphate 5-phosphatase INPP5E: INPP5E; synaptojanin: SYNJ2, SYNJ1.
- 1-Phosphatidyl-1D-myo-inositol 3,4-bisphosphate => 1-Phosphatidyl-1D-myo-inositol 4-phosphate. 1-Phosphatidyl-1D-myo-inositol 3,4-bisphosphate + H2O <=> 1-Phosphatidyl-1D-myo-inositol 4-phosphate + Orthophosphate (R06875, EC 3.1.3.64). Catalysed by myotubularin: MTM1.
- 1-Phosphatidyl-1D-myo-inositol 4-phosphate => 1,2-Diacyl-sn-glycerol + 1D-myo-Inositol 1,4-bisphosphate. 1-Phosphatidyl-1D-myo-inositol 4-phosphate + H2O <=> 1D-myo-Inositol 1,4-bisphosphate + 1,2-Diacyl-sn-glycerol (R10952, EC 3.1.4.11). Catalysed by phosphatidylinositol phospholipase C, gamma-1: PLCG1; phosphatidylinositol phospholipase C, delta: PLCD1, PLCD4, PLCD3; phosphatidylinositol phospholipase C, beta: PLCB4, PLCB2, PLCB1, PLCB3; phosphatidylinositol phospholipase C, gamma-2: PLCG2; phosphatidylinositol phospholipase C, epsilon: PLCE1; phosphatidylinositol phospholipase C, zeta: PLCZ1.
- 1-Phosphatidyl-1D-myo-inositol 4-phosphate => 1-Phosphatidyl-D-myo-inositol. 1-Phosphatidyl-1D-myo-inositol 4-phosphate + H2O <=> 1-Phosphatidyl-D-myo-inositol + Orthophosphate (R11680, EC 3.1.3.-). Catalysed by phosphatidylinositol 4-phosphatase: SACM1L (100950125); phosphatidylinositol 4-phosphatase: INPP5F (100945663).
- 1-Phosphatidyl-D-myo-inositol => 1-Phosphatidyl-1D-myo-inositol 5-phosphate. ATP + 1-Phosphatidyl-D-myo-inositol <=> ADP + 1-Phosphatidyl-1D-myo-inositol 5-phosphate (R10951, EC 2.7.1.150). Catalysed by 1-phosphatidylinositol-3-phosphate 5-kinase: PIKFYVE.

[Other genes on the map]
- CALM3 (100941613): calmodulin-3 [K02183]
- 100942721: calmodulin-like [K02183]
- CALM2 (100946498): calmodulin-2 [K02183]
- CALM1 (100948288): calmodulin-1 [K02183]
- 100952803: calmodulin-like [K02183]
- 100956147: calmodulin-like [K02183]
- CALML4 (100964319): calmodulin-like protein 4 isoform X1 [K02183]
- CALML5 (100966114): calmodulin-like protein 5 [K02183]
- CALML6 (105887316): calmodulin-like protein 6 [K02183]
- PRKCA (100965377): protein kinase C alpha type [K02677; EC 2.7.11.13]
- ITPR1 (100964437): inositol 1,4,5-trisphosphate receptor type 1 isoform X1 [K04958]
- ITPR2 (100954512): inositol 1,4,5-trisphosphate receptor type 2 [K04959]
- ITPR3 (100942290): inositol 1,4,5-trisphosphate receptor type 3 [K04960]
- BPNT2 (100949679): inositol monophosphatase 3 [K15759; EC 3.1.3.7]
- PRKCB (100943579): protein kinase C beta type isoform X2 [K19662; EC 2.7.11.13]
- PRKCG (100956877): protein kinase C gamma type isoform X2 [K19663; EC 2.7.11.13]
